Organism: Raoultella planticola
Category: Metabolic
Propagated by homology from PW001897

Reactions among these elements:
1. (1R,6R)-6-hydroxy-2-succinylcyclohexa-2,4-diene-1-carboxylate => 2-succinylbenzoate + Water; catalyst:  o-succinylbenzoate synthase
2. 1,4-dihydroxy-2-naphthoate + Hydrogen Ion + Farnesylfarnesylgeranyl-PP => Carbon dioxide + Pyrophosphate + 2-Demethylmenaquinol 8; catalyst: 1,4-dihydroxy-2-naphthoate octaprenyltransferase
3. Octaprenyl diphosphate + 1,4-dihydroxy-2-naphthoate + Hydrogen Ion => Carbon dioxide + Pyrophosphate + 2-Demethylmenaquinol 8; catalyst: 1,4-dihydroxy-2-naphthoate octaprenyltransferase
4. 2-Succinylbenzoyl-CoA + Hydrogen Ion => Water + 1,4-dihydroxy-2-naphthoyl-CoA; catalyst: 1,4-dihydroxy-2-naphthoyl-CoA synthase
5. isochorismate + Oxoglutaric acid + Hydrogen Ion => Carbon dioxide + 2-succinyl-5-enolpyruvyl-6-hydroxy-3-cyclohexene-1-carboxylate; catalyst: 2-succinyl-5-enolpyruvyl-6-hydroxy-3-cyclohexene-1-carboxylate synthase

Proteins:
Isochorismate synthase entC; 2-succinyl-5-enolpyruvyl-6-hydroxy-3-cyclohexene-1-carboxylate synthase; 2-succinyl-6-hydroxy-2,4-cyclohexadiene-1-carboxylate synthase; o-succinylbenzoate synthase; 1,4-dihydroxy-2-naphthoate octaprenyltransferase; Ubiquinone/menaquinone biosynthesis C-methyltransferase UbiE; NADH-quinone oxidoreductase subunit B

Genes in the diagram:
menH, ydiI, menA, ubiE, DN603_22480

Compounds and other labels in the diagram:
(1R,6R)-6-hydroxy-2-succinylcyclohexa-2,4-diene-1-carboxylate; 1,4-dihydroxy-2-naphthoate; 1,4-dihydroxy-2-naphthoyl-CoA; 2-Demethylmenaquinol 8; 2-Demethylmenaquinone 8; 2-succinyl-5-enolpyruvyl-6-hydroxy-3-cyclohexene-1-carboxylate; 2-succinylbenzoate; 2-Succinylbenzoyl-CoA; Adenosine monophosphate; Adenosine triphosphate; Carbon dioxide; Chorismate; Coenzyme A; Farnesylfarnesylgeranyl-PP; Hydrogen; Hydrogen Ion; isochorismate; Menaquinol 8; Octaprenyl diphosphate; Oxoglutaric acid; Protein; Pyrophosphate; Pyruvic acid; S-Adenosylhomocysteine; S-Adenosylmethionine; Water

Summary:
Menaquinol biosynthesis starts with chorismate being metabolized into isochorismate through a isochorismate synthase. Isochorismate then interacts with 2-oxoglutare and a hydrogen ion through a 2-succinyl-5-enolpyruvyl-6-hydroxy-3-cyclohexene-1-carboxylate synthase resulting in the release of a carbon dioxide and a 2-succinyl-5-enolpyruvyl-6-hydroxy-3-cyclohexene-1-carboxylate. The latter compound then interacts with (1R,6R)-2-succinyl-6-hydroxy-2,4-cyclohexadiene-1-carboxylate synthase resulting in the release of a pyruvate and a (1R,6R)-6-hydroxy-2-succinylcyclohexa-2,4-diene-1-carboxylate. This compound is the dehydrated through a o-succinylbenzoate synthase resulting in the release of a water molecule and a 2-succinylbenzoate. This compound then interacts with a coenzyme A and an ATP through a o-succinylbenzoate CoA ligase resulting in the release of a diphosphate, a AMP and a succinylbenzoyl-CoA. The latter compound interacts with a hydrogen ion through a 1,4-dihydroxy-2-naphthoyl-CoA synthase resulting in the release of a water molecule or a 1,4-dihydroxy-2-naphthoyl-CoA. This compound then interacts with water through a 1,4-dihydroxy-2-naphthoyl-CoA thioesterase resulting in the release of a coenzyme A, a hydrogen ion and a 1,4-dihydroxy-2-naphthoate. The 1,4-dihydroxy-2-naphthoate can interact with either farnesylfarnesylgeranyl-PP or octaprenyl diphosphate and a hydrogen ion through a 1,4-dihydroxy-2-naphthoate octaprenyltransferase resulting in a release of a carbon dioxide, a pyrophosphate and a demethylmenaquinol-8. This compound then interacts with SAM through a bifunctional 2-octaprenyl-6-methoxy-1,4-benzoquinone methylase and S-adenosylmethionine:2-DMK methyltransferase resulting in a hydrogen ion, a s-adenosyl-L-homocysteine and a menaquinol.

Pathway: Menaquinol Biosythesis (PW485713)